# Exopolysaccharide biosynthesis - Bifidobacterium coryneforme
KEGG pathway bcor00543
Organism: Bifidobacterium coryneforme (Prokaryotes > Bacteria > Actinomycetota > Bifidobacterium)
The steps and any description are KEGG's general ones. This genome's genes are matched to them by orthology.
Class: Metabolism > Glycan biosynthesis and metabolism

Genes:
* BCOR_1065: undecaprenyl-phosphate alpha-N-acetylglucosaminyltransferase [K02851; EC 2.7.8.33, 2.7.8.35]
